Protein biosynthesis > translation initiation > mRNA loading > mRNA poly-A-tail binding factor (PABP)
Oryza sativa Japonica Group, MapMan bin assignment (MapMan store resource 541)

Identifier: 17.3.2.5
Parent bin: Protein biosynthesis > translation initiation > mRNA loading

Genes assigned to this bin (5):
- LOC4332428 (polyadenylate-binding protein 7)
- LOC4336331 (polyadenylate-binding protein 2)
- LOC4341408 (polyadenylate-binding protein 5)
- LOC4345242 (polyadenylate-binding protein 2)
- LOC4346409 (polyadenylate-binding protein 2)
